Organism: Citrus x clementina. Proteins placed by automatic annotation (unreviewed entries).

Sub-pathway: 1-deoxy-D-xylulose 5-phosphate from D-glyceraldehyde 3-phosphate and pyruvate
Step 1 of 1: 1-deoxy-D-xylulose-5-phosphate synthase (EC 2.2.1.7). Genes: CICLE_v10004432mg (V4RYK7), CICLE_v10024949mg (V4SFX1), CICLE_v10007595mg (V4TT79)
  D-glyceraldehyde 3-phosphate + pyruvate + H(+) = 1-deoxy-D-xylulose 5-phosphate + CO2 [RHEA:12605]

Not placed at a step:
Other members. Genes: CICLE_v10024949mg (V4RX75)

Pathway: 1-deoxy-D-xylulose 5-phosphate biosynthesis (metabolic intermediate biosynthesis) in Citrus x clementina.
